5-phospho-alpha-D-ribose 1-diphosphate biosynthesis in Ardeotis kori

Class: Metabolic intermediate biosynthesis. Proteins placed by automatic annotation (unreviewed entries).

Sub-pathway: 5-phospho-alpha-D-ribose 1-diphosphate from D-ribose 5-phosphate (route I)
Step 1 of 1: ribose-phosphate diphosphokinase (EC 2.7.6.1). Genes: Prps2 (ARDKOR_R12327, A0A7K8LA93)
  D-ribose 5-phosphate + ATP = 5-phospho-alpha-D-ribose 1-diphosphate + AMP + H(+) [RHEA:15609]
